Transferases: transferring alkyl or aryl groups, other than methyl groups (EC 2.5) in the metabolic network rhea_COXBU of Coxiella burnetii (strain RSA 493 / Nine Mile phase I)

- hydroxymethylbilane synthase: hydroxymethylbilane + 4 NH4(+) <=> 4 porphobilinogen + H2O [generic compartment 1]. Genes: hemC. EC 2.5.1.61
- 3-phosphoshikimate 1-carboxyvinyltransferase: 3-phosphoshikimate + phosphoenolpyruvate <=> 5-O-(1-carboxyvinyl)-3-phosphoshikimate + phosphate [generic compartment 1]. Genes: aroA. EC 2.5.1.19
- 6,7-dimethyl-8-ribityllumazine synthase: 6,7-dimethyl-8-(1-D-ribityl)lumazine + H(+) + phosphate + 2 H2O <=> 5-amino-6-(D-ribitylamino)uracil + (2S)-2-hydroxy-3-oxobutyl phosphate [generic compartment 1]. Genes: ribH. EC 2.5.1.78
- tRNA dimethylallyltransferase: adenosine(37) in tRNA + dimethylallyl diphosphate <=> N(6)-dimethylallyladenosine(37) in tRNA + diphosphate [generic compartment 1]. Genes: miaA. EC 2.5.1.75
- phosphatidylglycerol--prolipoprotein diacylglyceryl transferase: L-cysteinyl-[prolipoprotein] + a 1,2-diacyl-sn-glycero-3-phospho-(1'-sn-glycerol) <=> an S-1,2-diacyl-sn-glyceryl-L-cysteinyl-[prolipoprotein] + sn-glycerol 1-phosphate [generic compartment 1]. Genes: lgt. EC 2.5.1.145
- 4-hydroxybenzoate polyprenyltransferase: diphosphate + 4-hydroxy-3-(all-trans-octaprenyl)benzoate <=> all-trans-octaprenyl diphosphate + 4-hydroxybenzoate [generic compartment 1]. Genes: ubiA. EC 2.5.1.39
- heme o synthase: diphosphate + Fe(II)-heme o <=> (2E,6E)-farnesyl diphosphate + heme b + H2O [generic compartment 1]. Genes: ctaB. EC 2.5.1.141
- UDP-N-acetylglucosamine 1-carboxyvinyltransferase: UDP-N-acetyl-alpha-D-glucosamine + phosphoenolpyruvate <=> UDP-N-acetyl-3-O-(1-carboxyvinyl)-alpha-D-glucosamine + phosphate [generic compartment 1]. Genes: murA. EC 2.5.1.7
- 3-deoxy-8-phosphooctulonate synthase: D-arabinose 5-phosphate + phosphoenolpyruvate + H2O <=> 3-deoxy-alpha-D-manno-2-octulosonate-8-phosphate + phosphate [generic compartment 1]. Genes: kdsA. EC 2.5.1.55
- methionine adenosyltransferase: diphosphate + S-adenosyl-L-methionine + phosphate <=> ATP + L-methionine + H2O [generic compartment 1]. Genes: metK. EC 2.5.1.6
- ditrans,polycis-undecaprenyl-diphosphate synthase [(2E,6E)-farnesyl-diphosphate specific]: 8 diphosphate + di-trans,octa-cis-undecaprenyl diphosphate <=> (2E,6E)-farnesyl diphosphate + 8 isopentenyl diphosphate [generic compartment 1]. Genes: uppS. EC 2.5.1.31
